Organism: Aspergillus taichungensis. Proteins placed by automatic annotation (unreviewed entries).

Sub-pathway: dehydro-D-arabinono-1,4-lactone from D-arabinose
Step 2 of 2: D-arabinono-1,4-lactone oxidase (EC 1.1.3.37). Genes: BDW42DRAFT_65357 (A0A2J5I0V3)
  D-arabinono-1,4-lactone + O2 = dehydro-D-arabinono-1,4-lactone + H2O2 + H(+) [RHEA:23756]

Not placed at a step:
Other members. Genes: BDW42DRAFT_173705 (A0A2J5HPA3)

Pathway: D-erythroascorbate biosynthesis (cofactor biosynthesis) in Aspergillus taichungensis.
